Dopamine biosynthesis in Cardinalis cardinalis

Class: Catecholamine biosynthesis. Proteins placed by automatic annotation (unreviewed entries).

Other members. Genes: Th_0 (CARCAR_R02073, A0A7K5MGJ6)
